A KEGG organism pathway
Organism: Oxynema aestuarii (Prokaryotes > Bacteria > Cyanobacteriota > Oxynema)
Genes are placed on KEGG's reference pathway by orthology. The organism may not use every step.

Reaction sequence 1 (genes listed for only part of it):
Step 1: D-Ribulose 1,5-bisphosphate => 2-Phosphoglycolate + 3-Phospho-D-glycerate. D-Ribulose 1,5-bisphosphate + Oxygen <=> 3-Phospho-D-glycerate + 2-Phosphoglycolate (R03140, EC 4.1.1.39). Catalysed by ribulose-bisphosphate carboxylase large chain: HCG48_09555; ribulose-bisphosphate carboxylase small chain: HCG48_09565.
Step 2: 2-Phosphoglycolate => Glycolate. 2-Phosphoglycolate + H2O <=> Glycolate + Orthophosphate (R01334, EC 3.1.3.18). Catalysed by phosphoglycolate phosphatase: HCG48_02020, HCG48_14895, HCG48_16335.
Step 3: Glycolate + Oxygen <=> Glyoxylate + Hydrogen peroxide (R00475, EC 1.1.3.15). Catalysed by glycolate dehydrogenase FAD-linked subunit: glcD (HCG48_09795); glycolate dehydrogenase FAD-binding subunit: HCG48_24610; glycolate dehydrogenase iron-sulfur subunit: HCG48_24615.
Step 4: Hydrogen peroxide => Oxygen. 2 Hydrogen peroxide <=> Oxygen + 2 H2O (R00009, EC 1.11.1.6). Catalysed by catalase: HCG48_21465.
Step 5: From the product of step 3: Glyoxylate + L-Glutamate => 2-Oxoglutarate + Glycine. Reaction R00372. No gene is listed for this step.
Step 6: Glycine => L-Serine. 5,10-Methylenetetrahydrofolate + Glycine + H2O <=> Tetrahydrofolate + L-Serine (R00945, EC 2.1.2.1). Catalysed by glycine hydroxymethyltransferase: HCG48_20990.
Step 7: L-Serine + Glyoxylate => Hydroxypyruvate + Glycine. Reaction R00588. No gene is listed for this step.
Step 8: Hydroxypyruvate => D-Glycerate. Reaction R01388 or R01392. No gene is listed for this step.
Step 9: D-Glycerate => 3-Phospho-D-glycerate. ATP + D-Glycerate <=> ADP + 3-Phospho-D-glycerate (R01514, EC 2.7.1.31). Catalysed by D-glycerate 3-kinase: HCG48_08430.
Step 10: From the product of step 7: Glycine => Ammonia. Glycine + Tetrahydrofolate + NAD+ <=> 5,10-Methylenetetrahydrofolate + Ammonia + CO2 + NADH + H+ (R01221, EC 1.4.1.27). Catalysed by glycine cleavage system P protein (glycine dehydrogenase): gcvP (HCG48_11485); dihydrolipoyl dehydrogenase: lpdA (HCG48_15045); glycine cleavage system T protein (aminomethyltransferase): gcvT (HCG48_07485); glycine cleavage system H protein: gcvH (HCG48_11475).

Reaction sequence 2 (genes listed for only part of it):
Step 1: Acetyl-CoA + Oxaloacetate <=> Citrate. Citrate + CoA <=> Acetyl-CoA + H2O + Oxaloacetate (R00351, EC 2.3.3.1, 2.3.3.5). Catalysed by citrate synthase: HCG48_16600.
Step 2: Citrate <=> cis-Aconitate. Citrate <=> cis-Aconitate + H2O (R01325, EC 4.2.1.3). Catalysed by aconitate hydratase 2 / 2-methylisocitrate dehydratase: acnB (HCG48_03040).
Step 3: cis-Aconitate <=> Isocitrate. Isocitrate <=> cis-Aconitate + H2O (R01900, EC 4.2.1.3). Catalysed by aconitate hydratase 2 / 2-methylisocitrate dehydratase: acnB.
Step 4: Isocitrate => Glyoxylate. Reaction R00479. No gene is listed for this step.
Step 5: Acetyl-CoA + Glyoxylate => (S)-Malate. Reaction R00472 or R00473 then R10612. No gene is listed for this step.
Step 6: (S)-Malate <=> Oxaloacetate. (S)-Malate + NAD+ <=> Oxaloacetate + NADH + H+ (R00342, EC 1.1.1.37). Catalysed by malate dehydrogenase: mdh (HCG48_15565).

Further reactions:
- Acetyl-CoA => Acetoacetyl-CoA. 2 Acetyl-CoA <=> CoA + Acetoacetyl-CoA (R00238, EC 2.3.1.9). Catalysed by acetyl-CoA C-acetyltransferase: HCG48_12795.
- Acetoacetyl-CoA => (R)-3-Hydroxybutanoyl-CoA. (R)-3-Hydroxybutanoyl-CoA + NADP+ <=> Acetoacetyl-CoA + NADPH + H+ (R01977, EC 1.1.1.36). Catalysed by acetoacetyl-CoA reductase: HCG48_12790.
- Glycolate => Glyoxylate. Glycolate + Acceptor <=> Glyoxylate + Reduced acceptor (R00476, EC 1.1.99.14). Catalysed by glycolate dehydrogenase FAD-linked subunit: glcD; glycolate dehydrogenase FAD-binding subunit: HCG48_24610; glycolate dehydrogenase iron-sulfur subunit: HCG48_24615.
- L-Glutamate => L-Glutamine. ATP + L-Glutamate + Ammonia <=> ADP + Orthophosphate + L-Glutamine (R00253, EC 6.3.1.2). Catalysed by glutamine synthetase: glnA (HCG48_15870).
- L-Glutamine + 2-Oxoglutarate => L-Glutamate. 2 L-Glutamate + 2 Oxidized ferredoxin <=> L-Glutamine + 2-Oxoglutarate + 2 Reduced ferredoxin + 2 H+ (R00021, EC 1.4.7.1). Catalysed by glutamate synthase (ferredoxin): HCG48_19975.
- Acetate => Acetyl-CoA. ATP + Acetate + CoA <=> AMP + Diphosphate + Acetyl-CoA (R00235, EC 6.2.1.1). Catalysed by acetyl-CoA synthetase: acs (HCG48_19150), acs (HCG48_24575).
- 4-Hydroxy-2-oxoglutarate <=> Pyruvate + Glyoxylate (R00470, EC 4.1.3.42). Catalysed by 2-dehydro-3-deoxyphosphogluconate aldolase / (4S)-4-hydroxy-2-oxoglutarate aldolase: HCG48_03835.
- N-Formylderivatives => Formate. 10-Formyltetrahydrofolate + H2O <=> Formate + Tetrahydrofolate (R00944, EC 3.5.1.10). Catalysed by formyltetrahydrofolate deformylase: purU (HCG48_19015).

Compounds on the reference map, across all species:
Oxygen; CO2; Ammonia; Pyruvate; Acetyl-CoA; L-Glutamate; 2-Oxoglutarate; Hydrogen peroxide; Acetate; Oxaloacetate; Glycine; Succinate; Glyoxylate; Formate; L-Glutamine; L-Serine; Succinyl-CoA; Propanoyl-CoA; Glycerone phosphate; Butanoyl-CoA; (S)-Malate; Citrate; Glycolate; Hydroxypyruvate; 3-Phospho-D-glycerate; Oxalate; D-Glycerate; Glycolaldehyde; Isocitrate; Oxalyl-CoA; Acetoacetyl-CoA; cis-Aconitate; meso-Tartaric acid; 2-Phospho-D-glycerate; (S)-Methylmalonyl-CoA; Formyl-CoA; Crotonoyl-CoA; Pentanoyl-CoA; (R,R)-Tartaric acid; Dihydroxyfumarate; 2-Phosphoglycolate; 4-Hydroxy-2-oxoglutarate; 2-Hydroxy-3-oxopropanoate; D-Ribulose 1,5-bisphosphate; (R)-Methylmalonyl-CoA; Ethylene glycol; Mesaconate; 3-Ethylmalate; 3-Oxalomalate; 3-Propylmalate; Formyl phosphate; 2-Hydroxy-3-oxoadipate; 2-Hydroxy-3-oxosuccinate; trans-2,3-Epoxysuccinate; (R)-3-Hydroxybutanoyl-CoA; L-threo-3-Methylaspartate; L-Malyl-CoA; L-erythro-3-Methylmalyl-CoA; 2-Methylfumaryl-CoA; N-Formylderivatives; (2S)-Ethylmalonyl-CoA; (2S)-Methylsuccinyl-CoA; (2R)-Ethylmalonyl-CoA; D-Ribulose 1-phosphate

Name of this pathway: Glyoxylate and dicarboxylate metabolism - Oxynema aestuarii
KEGG pathway oxy00630
Class: Metabolism > Carbohydrate metabolism

Modules complete in this genome:
- Glycine cleavage system (M00621)

Related pathways:
- Glycolysis / Gluconeogenesis; Citrate cycle (TCA cycle); Pentose phosphate pathway; Ascorbate and aldarate metabolism; Fatty acid degradation; Purine metabolism; Alanine, aspartate and glutamate metabolism; Glycine, serine and threonine metabolism; Pyruvate metabolism; Carbon fixation by Calvin cycle; Vitamin B6 metabolism; Nitrogen metabolism
